L-leucine biosynthesis in Fuerstiella marisgermanici

Class: Amino-acid biosynthesis. Proteins placed by automatic annotation (unreviewed entries).

Sub-pathway: L-leucine from 3-methyl-2-oxobutanoate
Step 1 of 4: 2-isopropylmalate synthase (EC 2.3.3.13). Genes: leuA_2 (Fuma_03610, A0A1P8WIU8)
  3-methyl-2-oxobutanoate + acetyl-CoA + H2O = (2S)-2-isopropylmalate + CoA + H(+) [RHEA:21524]
Step 2 of 4: 3-isopropylmalate dehydratase (EC 4.2.1.33). Genes: leuC (Fuma_02110, A0A1P8WEN1), leuD (Fuma_02111, A0A1P8WEN2)
  (2R,3S)-3-isopropylmalate = (2S)-2-isopropylmalate [RHEA:32287]
Step 3 of 4: 3-isopropylmalate dehydrogenase (EC 1.1.1.85). Genes: leuB (Fuma_04038, A0A1P8WK46)
  (2R,3S)-3-isopropylmalate + NAD(+) = 4-methyl-2-oxopentanoate + CO2 + NADH [RHEA:32271]
Step 4 of 4: branched-chain-amino-acid transaminase (EC 2.6.1.42). Genes: ilvE_2 (Fuma_05802, A0A1P8WQ05)
  L-isoleucine + 2-oxoglutarate = (S)-3-methyl-2-oxopentanoate + L-glutamate [RHEA:24801]
  L-valine + 2-oxoglutarate = 3-methyl-2-oxobutanoate + L-glutamate [RHEA:24813]
  L-leucine + 2-oxoglutarate = 4-methyl-2-oxopentanoate + L-glutamate [RHEA:18321]
